A KEGG organism pathway
Organism: Ylistrum balloti (Ballot's saucer scallop) (Eukaryotes > Animals > other Protostomes > Mollusks)
The steps and any description are KEGG's general ones. This genome's genes are matched to them by orthology.
Only part of this genome's gene assignments is listed here.

Genes:
- 132561701: tumor necrosis factor receptor superfamily member 16 [K02583]
- 132552041: acetylcholine receptor subunit alpha-like [K04803]
- 132547660: neural cell adhesion molecule [K06491]
- 132547820: perlucin-like [K06563]
- 132548189: perlucin-like protein [K06563]
- 132565241: C-type lectin domain family 4 member M-like [K06563]
- 132549210: asialoglycoprotein receptor 1 [K10063]

The pathway described above: Virion - Ebolavirus, Lyssavirus and Morbillivirus - Ylistrum balloti (Ballot's saucer scallop)
KEGG pathway yba03265
Class: Genetic Information Processing > Information processing in viruses
